A KEGG organism pathway
Organism: Macrococcus psychrotolerans (Prokaryotes > Bacteria > Bacilli > Macrococcus)
The steps and any description are KEGG's general ones. This genome's genes are matched to them by orthology.
Only part of this genome's gene assignments is listed here.

Reactions
(3S)-3-Hydroxyadipyl-CoA => 3-Oxoadipyl-CoA. (3S)-3-Hydroxyadipyl-CoA + NAD+ <=> 3-Oxoadipyl-CoA + NADH + H+ (R06941, EC 1.1.1.157). Catalysed by 3-hydroxybutyryl-CoA dehydrogenase: QA539_00390.
Phenylpyruvate <=> L-Phenylalanine. L-Phenylalanine + 2-Oxoglutarate <=> Phenylpyruvate + L-Glutamate (R00694, EC 2.6.1.9). Catalysed by histidinol-phosphate aminotransferase: hisC (QA539_02655).

This pathway is Phenylalanine metabolism - Macrococcus psychrotolerans.
KEGG pathway mpsh00360
Class: Metabolism > Amino acid metabolism
